One subsystem of EMBL GEMs Alicyclobacillus hesperidum DSM 12489, a genome-scale metabolic model of Alicyclobacillus hesperidum DSM 12489: 23 reactions and 8 genes.
The model file names no subsystems; reactions are grouped by the subsystem or pathway that their identifiers have in BiGG, VMH, KEGG or MetaCyc, so a group may be only a fragment of its pathway.

1. Calcium / sodium antiporter (1:1)
   Calcium [cytosol] + Sodium [periplasm] <=> Sodium [cytosol] + Calcium [periplasm]
   Genes: WP_006445495.1

2. Cadmium (+2) transport in via permease (no H+)
   Cadmium [periplasm] => Cadmium [cytosol]
   Genes: WP_040289078.1

3. Chloride transport out via proton antiport (2:1) (periplasm)
   H+ [cytosol] + 2 Chloride [periplasm] => 2 Chloride [cytosol] + H+ [periplasm]
   Genes: WP_083341265.1

4. Cobalt transport in via permease (no H+)
   Co2+ [periplasm] => Co2+ [cytosol]
   Genes: WP_040289078.1

5. Copper transport in via permease (no H+)
   Cu2+ [periplasm] => Cu2+ [cytosol]
   Genes: WP_040289078.1

6. FMNH2-dependent monooxygenase, EC 1.14.14.5
   Reduced FMN + Isethionic acid + O2 => FMN + Glycolaldehyde + H+ + H2O + Sulfite  (cytosol)
   Genes: WP_040289293.1

7. FMNH2-dependent monooxygenase (methanesulfonate), EC 1.14.14.5
   Reduced FMN + Methanesulfonate + O2 => Formaldehyde + FMN + H+ + H2O + Sulfite  (cytosol)
   Genes: WP_040289293.1

8. FMNH2-dependent monooxygenase (ethanesulfonate)
   Ethanesulfonate + Reduced FMN + O2 => Acetaldehyde + FMN + H+ + H2O + Sulfite  (cytosol)
   Genes: WP_040289293.1

9. FMNH2-dependent monooxygenase (butanesulfonate), EC 1.14.14.5
   Butanesulfonate + Reduced FMN + O2 => Butanal + FMN + H+ + H2O + Sulfite  (cytosol)
   Genes: WP_040289293.1

10. FMNH2-dependent monooxygenase (sulfoacetate)
   Reduced FMN + O2 + Sulfoacetate => FMN + Glyoxylate + H+ + H2O + Sulfite  (cytosol)
   Genes: WP_040289293.1

11. Iron (II) transport in via proton symport (periplasm)
   Fe2+ [periplasm] + H+ [periplasm] => Fe2+ [cytosol] + H+ [cytosol]
   Genes: WP_074693242.1

12. Iron (+2) transport in via permease (no H+)
   Fe2+ [periplasm] => Fe2+ [cytosol]
   Genes: WP_040289078.1

13. Fe-enterobactin transport via ABC system (periplasm), EC 3.6.3.34
   ATP [cytosol] + H2O [cytosol] + Fe-enterobactin [periplasm] => ADP [cytosol] + Fe-enterobactin [cytosol] + H+ [cytosol] + Phosphate [cytosol]

14. Fe-enterobactin reduction (Fe(III)-unloading)
   FADH2 + 2 Fe-enterobactin => 2 Enterochelin + FAD + 2 Fe2+ + 2 H+  (cytosol)

15. Enterochelin transport (secretion periplasm)
   Enterochelin [periplasm] + H+ [periplasm] => H+ [cytosol] + Enterochelin [extracellular space]

16. Potassium transport out via proton antiport (periplasm)
   Potassium [cytosol] + H+ [periplasm] => H+ [cytosol] + Potassium [periplasm]
   Genes: WP_074693423.1

17. Magnesium (Mg+2) ABC transporter (ubtake, periplasm), EC 3.6.3.2
   ATP [cytosol] + H2O [cytosol] + Magnesium [periplasm] => ADP [cytosol] + H+ [cytosol] + Magnesium [cytosol] + Phosphate [cytosol]
   Genes: WP_074692425.1

18. Manganese transport in via permease (no H+)
   Mn2+ [periplasm] => Mn2+ [cytosol]
   Genes: WP_040289078.1

19. Molybdate transport via ABC system (periplasm), EC 3.6.3.29
   ATP [cytosol] + H2O [cytosol] + Molybdate [periplasm] => ADP [cytosol] + H+ [cytosol] + Molybdate [cytosol] + Phosphate [cytosol]

20. Sodium transport out via proton antiport (cytoplasm to periplasm)
   Sodium [cytosol] + H+ [periplasm] => H+ [cytosol] + Sodium [periplasm]
   Genes: WP_006447518.1 or WP_074693423.1

21. Ammonia reversible transport (periplasm)
   Ammonium [periplasm] <=> Ammonium [cytosol]
   Genes: none (spontaneous)

22. Sulfate transport in via proton symport (periplasm to cytoplasm)
   H+ [periplasm] + Sulfate [periplasm] => H+ [cytosol] + Sulfate [cytosol]

23. Zinc transport in via permease (no H+)
   Zinc [periplasm] => Zinc [cytosol]
   Genes: WP_040289078.1

Subsystem: Inorganic Ion Transport and Metabolism